Acetyl-CoA biosynthesis in Yersinia canariae

Class: Metabolic intermediate biosynthesis. Proteins placed by automatic annotation (unreviewed entries).

Sub-pathway: acetyl-CoA from acetate
Step 1 of 2: acetate kinase (EC 2.7.2.1). Genes: ackA (F0T03_07605, A0A857EX88)
  acetate + ATP = acetyl phosphate + ADP [RHEA:11352]
Step 2 of 2: phosphate acetyltransferase (EC 2.3.1.8). Genes: F0T03_07600 (A0A857EZ65)
  acetyl-CoA + phosphate = acetyl phosphate + CoA [RHEA:19521]
